One subsystem of Gemmobacter-aquarius (paromita98/RECONSTRUCTION-OF-GENOME-SCALE-METABOLIC-MODEL), a genome-scale metabolic model of Paragemmobacter aquarius: 36 reactions and 2 genes.

- H+ + L-Phenylalanine → CO2 + Phenethylamine in the cytosol. L-phenylalanine carboxy-lyase (phenylethylamine-forming) (EC 4.1.1.28, 4.1.1.26, 4.1.1.27), no gene assigned. KEGG R00699; MetaNetX MNXR102650.
- H2O + O2 + Phenethylamine → H2O2 + NH3 + alpha-Tolualdehyde in the cytosol. Phenethylamine:oxygen oxidoreductase (deaminating) (EC 1.4.3.4, 1.4.3.9), no gene assigned. KEGG R02613; MetaNetX MNXR102461.
- NAD + 2-phenylethanol ⇌ H+ + NADH + alpha-Tolualdehyde in the cytosol. Phenylethylalcohol:NAD+ oxidoreductase (EC 1.1.1.1), no gene assigned. KEGG R02611; MetaNetX MNXR95722.
- NAD + Ethanol ⇌ H+ + NADH + Acetaldehyde in the cytosol. Ethanol:NAD+ oxidoreductase (EC 1.1.1.1), no gene assigned. KEGG R00754; MetaNetX MNXR95725.
- NAD + Glycerol ⇌ H+ + NADH + D-Glyceraldehyde in the cytosol. Glycerol:NAD+ oxidoreductase (EC 1.1.1.21, 1.1.1.139), encoded by NZ_CP028918_1_2975306_2974503. KEGG R01036; MetaNetX MNXR95709.
- NAD + Retinol ⇌ H+ + NADH + Retinal in the cytosol. Retinol:NAD+ oxidoreductase (EC 1.1.1.105), encoded by NZ_CP028918_1_379807_379010. KEGG R02124; MetaNetX MNXR103439.
- H2O + O2 + Tryptamine → H2O2 + NH3 + Indoleacetaldehyde in the cytosol. Tryptamine:oxygen oxidoreductase(deaminating)(flavin-containing) (EC 1.4.3.4, 1.4.3.9), no gene assigned. KEGG R02173; MetaNetX MNXR104952.
- H+ + NADH + Propanal ⇌ NAD + Optal in the cytosol. Propane-1,3-diol:NAD+ 1-oxidoreductase (EC 1.1.1.1), no gene assigned. KEGG R02377; MetaNetX MNXR95727.
- H2O + O2 + Tyramine → H2O2 + NH3 + 4-Hydroxyphenylacetaldehyde in the cytosol. Tyramine:oxygen oxidoreductase(deaminating)(flavin-containing) (EC 1.4.3.4, 1.4.3.9), no gene assigned. KEGG R02382; MetaNetX MNXR104996.
- NAD + Tyrosol ⇌ H+ + NADH + 4-Hydroxyphenylacetaldehyde in the cytosol. 4-Hydroxyphenylethanol:NAD+ oxidoreductase (EC 1.1.1.1), no gene assigned. KEGG R04304; MetaNetX MNXR108795.
- H2O + O2 + Aminoacetone → H2O2 + NH3 + 2-Oxopropanal in the cytosol. Aminoacetone:oxygen oxidoreductase(deaminating)(flavin-containing) (EC 1.4.3.4, 1.4.3.9), no gene assigned. KEGG R02529; MetaNetX MNXR95149.
- H2O + O2 + Arterenol → H2O2 + NH3 + 3,4-Dihydroxymandelaldehyde in the cytosol. 4-[(1R)-2-Amino-1-hydroxyethyl]-1,2-benzenediol:oxygen oxidoreductase(deaminating)(flavin-containing) (EC 1.4.3.4, 1.4.3.9), no gene assigned. KEGG R02532; MetaNetX MNXR94988.
- NAD + 3,4-Dihydroxyphenylethyleneglycol ⇌ H+ + NADH + 3,4-Dihydroxymandelaldehyde in the cytosol. 3,4-Dihydroxyphenylethyleneglycol:NAD+ oxidoreductase (EC 1.1.1.1), no gene assigned. KEGG R04880; MetaNetX MNXR94833.
- H2O + O2 + Serotonin → H2O2 + NH3 + 5-Hydroxyindoleacetaldehyde in the cytosol. 5-Hydroxytryptamine:oxygen oxidoreductase(deaminating)(flavin-containing) (EC 1.4.3.4, 1.4.3.9), no gene assigned. KEGG R02908; MetaNetX MNXR95082.
- H2O + O2 + L-Adrenaline → H2O2 + Methanamine + 3,4-Dihydroxymandelaldehyde in the cytosol. 4-[(1R)-1-Hydroxy-2-(methylamino)ethyl]-1,2-benzenediol:oxygen oxidoreductase(deaminating)(flavin-containing) (EC 1.4.3.4, 1.4.3.9), no gene assigned. KEGG R02919; MetaNetX MNXR107825.
- H2O + O2 + N-Acetylputrescine → H2O2 + NH3 + N4-Acetylaminobutanal in the cytosol. N-Acetylputrescine:oxygen oxidoreductase(deaminating)(flavin-containing) (EC 1.4.3.4, 1.4.3.9), no gene assigned. KEGG R04025; MetaNetX MNXR95900.
- H2O + O2 + Dopamine → H2O2 + NH3 + Protocatechuatealdehyde in the cytosol. 4-(2-Aminoethyl)-1,2-benzenediol:oxygen oxidoreductase(deaminating)(flavin-containing) (EC 1.4.3.4, 1.4.3.9), no gene assigned. KEGG R04300; MetaNetX MNXR94989.
- H2O + O2 + 3-Methylhistamine → H2O2 + NH3 + Methylimidazoleacetaldehyde in the cytosol. N-Methylhistamine:oxygen oxidoreductase (deaminating) (copper-containing) (EC 1.4.3.4, 1.4.3.9), no gene assigned. KEGG R04674; MetaNetX MNXR109037.
- NAD + 5beta-Cholestane-3alpha,7alpha,26-triol ⇌ H+ + NADH + 3alpha,7alpha-Dihydroxy-5beta-cholestan-26-al in the cytosol. rxn03282 (EC 1.1.1.1), no gene assigned. KEGG R04805; MetaNetX MNXR109129.
- H2O + O2 + 3-Methoxytyramine → H2O2 + NH3 + 3-Methoxy-4-hydroxyphenylacetaldehyde in the cytosol. 3-Methoxytyramine:oxygen oxidoreductase (deaminating) (copper-containing) (EC 1.4.3.4, 1.4.3.9), no gene assigned. KEGG R04890; MetaNetX MNXR94931.
- H2O + O2 + L-Normetanephrine → H2O2 + NH3 + 3-Methoxy-4-hydroxyphenylglycolaldehyde in the cytosol. L-Normetanephrine:oxygen oxidoreductase (deaminating) (copper-containing) (EC 1.4.3.4, 1.4.3.9), no gene assigned. KEGG R04893; MetaNetX MNXR109198.
- H2O + O2 + L-Metanephrine → H2O2 + Methanamine + 3-Methoxy-4-hydroxyphenylglycolaldehyde in the cytosol. L-Metanephrine:oxygen oxidoreductase (deaminating) (flavin-containing) (EC 1.4.3.4, 1.4.3.9), no gene assigned. KEGG R04894; MetaNetX MNXR109199.
- O2 + 3-Hydroxykynurenamine → H2O2 + NH3 + Quinoline-4,8-diol in the cytosol. 3-Hydroxykynurenamine:oxygen oxidoreductase(deaminating)(flavin-containing) (EC 1.4.3.4, 1.4.3.9), no gene assigned. KEGG R04907; MetaNetX MNXR94907.
- O2 + 5-Hydroxykynurenamine → H2O2 + NH3 + Quinoline-4,6-diol in the cytosol. 5-Hydroxykynurenamine:oxygen oxidoreductase(deaminating)(flavin-containing) (EC 1.4.3.4, 1.4.3.9), no gene assigned.
- NAD + Isoamyl alcohol ⇌ H+ + NADH + 3-Methylbutanal in the cytosol. 3-Methylbutanol:NAD(P) oxidoreductase (EC 1.1.1.1), no gene assigned. MetaNetX MNXR95720.
- NAD + 1-Naphthalenemethanol ⇌ H+ + NADH + 1-Naphthaldehyde in the cytosol. 1-hydroxymethylnaphthalene:NAD+ oxidoreductase (EC 1.1.1.1), no gene assigned. KEGG R06917; MetaNetX MNXR110642.
- NAD + (2-Naphthyl)methanol ⇌ H+ + NADH + 2-Naphthaldehyde in the cytosol. (2-naphthyl)methanol:NAD+ oxidoreductase (EC 1.1.1.1), no gene assigned. KEGG R06927; MetaNetX MNXR110652.
- H+ + NADH + Chloral hydrate → H2O + NAD + Trichloroethanol in the cytosol. Trichloroethanol:NAD+ oxidoreductase (EC 1.1.1.1), no gene assigned. KEGG R07105; MetaNetX MNXR110813.
- H+ + NADH + Aldophosphamide ⇌ NAD + Alcophosphamide in the cytosol. alcophosphamide:NAD+ oxidoreductase (EC 1.1.1.1), no gene assigned. KEGG R08281; MetaNetX MNXR111836.
- NAD + 2-Phenyl-1,3-propanediol monocarbamate ⇌ H+ + NADH + 3-Carbamoyl-2-phenylpropionaldehyde in the cytosol. 2-phenyl-1,3-propanediol monocarbamate:NAD+ oxidoreductase (EC 1.1.1.1), no gene assigned. KEGG R08306; MetaNetX MNXR111858.
- NAD + 4-Hydroxy-5-phenyltetrahydro-1,3-oxazin-2-one ⇌ H+ + NADH + 5-Phenyl-1,3-oxazinane-2,4-dione in the cytosol. 4-hydroxy-5-phenyltetrahydro-1,3-oxazin-2-one:NAD+ oxidoreductase (EC 1.1.1.1), no gene assigned. KEGG R08310; MetaNetX MNXR111862.
- H2O + O2 + Didemethylcitalopram → H2O2 + NH3 + Citalopram aldehyde in the cytosol. didemethylcitalopram:oxygen oxidoreductase(deaminating)(flavin-containing) (EC 1.4.3.4, 1.4.3.9), no gene assigned. KEGG R08348; MetaNetX MNXR97217.
- H2O + O2 + Citalopram → H2O2 + (CH3)2NH + Citalopram aldehyde in the cytosol. Citalopram:oxygen oxidoreductase(deaminating)(flavin-containing) (EC 1.4.3.4, 1.4.3.9), no gene assigned. KEGG R08346; MetaNetX MNXR111897.
- H2O + O2 + Demethylcitalopram → H2O2 + Methanamine + Citalopram aldehyde in the cytosol. Demethylcitalopram:oxygen oxidoreductase(deaminating)(flavin-containing) (EC 1.4.3.4, 1.4.3.9), no gene assigned. KEGG R08347; MetaNetX MNXR111898.
- NAD + trans-3-Chloro-2-propene-1-ol ⇌ H+ + NADH + 3-Chloroallyl aldehyde in the cytosol. trans-3-Chloro-2-propene-1-ol:NAD+ oxidoreductase (EC 1.1.1.1), no gene assigned. KEGG R05233; MetaNetX MNXR109409.
- NAD + cis-3-Chloro-2-propene-1-ol ⇌ H+ + NADH + cis-3-Chloroallyl aldehyde in the cytosol. cis-3-Chloro-2-propene-1-ol:NAD+ oxidoreductase (EC 1.1.1.1), no gene assigned. KEGG R05234; MetaNetX MNXR109410.

Genes: NZ_CP028918_1_2975306_2974503, NZ_CP028918_1_379807_379010

Subsystem: phenylethanol biosynthesis